# ibuprofen pharmacodynamics pathway

Organism: Rattus rattus
Source: Rat Genome Database Pathway Ontology annotations
Evidence codes: ISO sequence orthology

The pathway of ibuprofen-target interaction and of the biochemical or physiological responses to drug. Ibuprofen is an inhibitor of cyclooxygenase enzymes used in the treatment of pain and inflammation. Genetic variations can cause differences in the response of the organism to the drug.

Genes annotated directly: ISO from SMPDB (31):
- Alox12 (arachidonate 12-lipoxygenase, 12S type)
- Alox12b (arachidonate 12-lipoxygenase, 12R type)
- Alox15b (arachidonate 15-lipoxygenase type B)
- Alox5 (arachidonate 5-lipoxygenase)
- Dnajb11 (DnaJ heat shock protein family (Hsp40) member B11)
- Ephx2 (epoxide hydrolase 2)
- Erp29 (endoplasmic reticulum protein 29)
- Ggt1 (gamma-glutamyltransferase 1)
- Gpx1 (glutathione peroxidase 1)
- Hsp90b1 (heat shock protein 90 beta family member 1)
- Hspa5 (heat shock protein family A (Hsp70) member 5)
- Hyou1 (hypoxia up-regulated 1)
- LOC116890905 (cytochrome P450 2E1)
- LOC116896241 (cytochrome P450 2U1)
- Lta4h (leukotriene A4 hydrolase)
- Ltc4s (leukotriene C4 synthase)
- Pdia2 (protein disulfide isomerase family A member 2)
- Pdia4 (protein disulfide isomerase family A member 4)
- Pdia6 (protein disulfide isomerase family A member 6)
- Ppib (peptidylprolyl isomerase B)
- Prxl2b (peroxiredoxin like 2B)
- Ptgds (prostaglandin D2 synthase)
- Ptges (prostaglandin E synthase)
- Ptgis (prostaglandin I2 synthase)
- Ptgs1 (prostaglandin-endoperoxide synthase 1)
- Ptgs2 (prostaglandin-endoperoxide synthase 2)
- Sdf2l1 (stromal cell derived factor 2 like 1)
- Slc22a6 (solute carrier family 22 member 6)
- Slc22a8 (solute carrier family 22 member 8)
- Tbxas1 (thromboxane A synthase 1)
- Ugt1a1 (UDP glucuronosyltransferase family 1 member A1)

Identifier: PW:0001470
Parent terms: is a ibuprofen drug pathway
